Degradation of flavonoids - Leadbettera azotonutricia
KEGG pathway taz00946
Organism: Leadbettera azotonutricia (Prokaryotes > Bacteria > Spirochaetota > Leadbettera)
Projected from a reference pathway through KEGG orthologs, so not all of it need apply to this organism.
Class: Metabolism > Biosynthesis of other secondary metabolites

Flavonoids are polyphenolic compounds with the C6-C3-C6 skeleton structure. Natural flavonoids, including their O-glycoside and C-glycoside forms, are synthesized as plant secondary metabolites and thus ubiquitously found in foods of plant origin. Because of the potential health benefits of dietary flavonoids, there has been much interest in characterizing the involvement of gut microbiome and identifying key metabolites and their interactions. For example, equol metabolized from soy products is known to have estrogenic activity.

Reactions
Daidzin => Daidzein. Daidzin + H2O <=> Daidzein + beta-D-Glucose (R13051, EC 3.2.1.21). Catalysed by beta-glucosidase: TREAZ_2383, TREAZ_2992; beta-glucosidase: TREAZ_2128.
Genistin => Genistein. Genistin + H2O <=> Genistein + beta-D-Glucose (R13052, EC 3.2.1.21). Catalysed by beta-glucosidase: TREAZ_2383, TREAZ_2992; beta-glucosidase: TREAZ_2128.
Rutin => Isoquercitrin. Rutin + H2O <=> Isoquercitrin + beta-L-Rhamnose (R13063, EC 3.2.1.40). Catalysed by alpha-L-rhamnosidase: TREAZ_2074, TREAZ_3547.
Isoquercitrin => Quercetin. Isoquercitrin + H2O <=> Quercetin + beta-D-Glucose (R13065, EC 3.2.1.21). Catalysed by beta-glucosidase: TREAZ_2383, TREAZ_2992; beta-glucosidase: TREAZ_2128.
Naringin => Naringenin 7-O-beta-D-glucoside. Naringin + H2O <=> Naringenin 7-O-beta-D-glucoside + beta-L-Rhamnose (R13064, EC 3.2.1.40). Catalysed by alpha-L-rhamnosidase: TREAZ_2074, TREAZ_3547.
Naringenin 7-O-beta-D-glucoside => Naringenin. Naringenin 7-O-beta-D-glucoside + H2O <=> Naringenin + beta-D-Glucose (R13081, EC 3.2.1.21). Catalysed by beta-glucosidase: TREAZ_2383, TREAZ_2992; beta-glucosidase: TREAZ_2128.

Compounds on the reference map, across all species
Oxaloacetate; Quercetin; Naringenin; 4-Hydroxyphenylacetate; Phloretin; Dihydrokaempferol; 3,4-Dihydroxyphenylacetate; Apigenin; Luteolin; Taxifolin; Phloretate; Phloroglucinol; Isoquercitrin; Rutin; Eriodictyol; Kaempferol; Genistein; Naringenin 7-O-beta-D-glucoside; Genistin; Naringin; Daidzein; Daidzin; 3,4-Dihydroxyphenylpropanoate; Puerarin; 4-Hydroxycinnamoylmethane; Equol; Dihydrogenistein; Alphitonin; Maesopsin; (R)-Dihydrodaidzein; (S)-Dihydrodaidzein; (3S,4R)-Tetrahydrodaidzein; O-Desmethylangolensin; 6'-Hydroxy-O-desmethylangolensin; 3-Hydroxyphloretin; 5,7,8-Trihydroxy-2-(4-hydroxyphenyl)-2,3-dihydro-4H-chromen-4-one; (2E,4E)-2,4-Dihydroxy-4-[6-(4-hydroxyphenyl)-2,4-dioxodihydro-2H-pyran-3(4H)-ylidene]but-2-enoate; 5-(4-Hydroxyphenyl)-3-oxovalero-delta-lactone; 5-Hydroxy-5-(4-hydroxyphenyl)-3-oxopentanoate; 4-Hydroxy-4-(4-hydroxyphenyl)-butan-2-one

Related pathways
Citrate cycle (TCA cycle)
